A KEGG organism pathway
Organism: Sinorhizobium prairiense (Prokaryotes > Bacteria > Alphaproteobacteria > Sinorhizobium)
The steps and any description are KEGG's general ones. This genome's genes are matched to them by orthology.
Only part of this genome's gene assignments is listed here.

[Genes]
moaC (N0Q91_09270): cyclic pyranopterin monophosphate synthase [K03637; EC 4.6.1.17]
moaB (N0Q91_13700): molybdopterin adenylyltransferase [K03638; EC 2.7.7.75]
moaA (N0Q91_08220): GTP 3',8-cyclase [K03639; EC 4.1.99.22]

This pathway is Sulfur relay system - Sinorhizobium prairiense.
KEGG pathway spre04122
Class: Genetic Information Processing > Folding, sorting and degradation

Ubiquitin and ubiquitin-like proteins (Ubls) are signalling messengers that control many cellular functions, such as cell proliferation, apoptosis, and DNA repair. It is suggested that Ub-protein modification evolved from prokaryotic sulfurtransfer systems. Molybdenum cofactor (Moco) and thiamin are sulfur-containing cofactors whose biosynthesis includes a key sulfur transfer step that uses unique sulfur carrier proteins, MoaD and ThiS. Ubiquitin, MoaD, and ThiS are all structurally related proteins whose C-termini are activated through adenylation by homologous E1-like enzymes. s2T biosynthesis may share similar chemistry with Moco and thiamin synthesis. In Saccharomyces cerevisiae, Urm1 and Uba4 function as part of a ubl protein conjugation system, though they have sequence homology to bacterial sulfur-transfer enzymes and the ability to function in sulfur transfer.
